L-phenylalanine biosynthesis in Marinomonas aquimarina

Class: Amino-acid biosynthesis. Proteins placed by automatic annotation (unreviewed entries).

Sub-pathway: phenylpyruvate from prephenate
Step 1 of 1: prephenate dehydratase (EC 4.2.1.51). Genes: pheA_2 (MAQ5080_00550, A0A1A8T5N1)
  prephenate + H(+) = 3-phenylpyruvate + CO2 + H2O [RHEA:21648]
Step 1 of 1: prephenate dehydratase (EC 4.2.1.51); chorismate mutase (EC 5.4.99.5). Genes: pheA_1 (MAQ5080_00449, A0A1A8T4U4)
  prephenate + H(+) = 3-phenylpyruvate + CO2 + H2O [RHEA:21648]
  chorismate = prephenate [RHEA:13897]
